Organism: Methylorubrum extorquens AM1, genome GCF_000022685.1 (Alphaproteobacteria); 4 of 4 orthologous groups of one pathway present.

- ProB, Glutamate 5-kinase (COG0263; EC 2.7.2.11): MEXAM1_RS14480 (WP_003600598.1, 377 aa)
- ProA, Gamma-glutamyl phosphate reductase (COG0014; EC 1.2.1.41): MEXAM1_RS14485 (WP_003600599.1, 432 aa)
- ProC, Pyrroline-5-carboxylate reductase (COG0345; EC 1.5.1.2): MEXAM1_RS19490 (WP_015857272.1, 277 aa)
- OCDMu, Ornithine cyclodeaminase (COG2423; EC 4.3.1.12): MEXAM1_RS14150 (WP_043766903.1, 343 aa)

Pathway or system: Proline biosynthesis.
